tricin biosynthesis

Organism: Phaseolus vulgaris
Source: CommonbeanCyc enzyme list, placed on PMN pathways by enzyme name (computationally predicted pathway/genome database)

Reaction steps:
1. (2S)-naringenin + dioxygen + NADPH => apigenin + NADP+ + 2 H2O (EC 1.14.13; RXN-7650)
   enzyme: apigenin synthase, encoded by Phvul.011G068100
2. apigenin + a reduced [NADPH-hemoprotein reductase] + dioxygen => luteolin + an oxidized [NADPH-hemoprotein reductase] + H2O (EC 1.14.14.82; RXN66-587)
   no enzyme is linked to this step in the database
3. S-adenosyl-L-methionine + luteolin => H+ + S-adenosyl-L-homocysteine + chrysoeriol (EC 2.1.1.42; RXN-12616)
   no enzyme is linked to this step in the database
4. chrysoeriol + a reduced [NADPH-hemoprotein reductase] + dioxygen => 3'-O-methyltricetin + an oxidized [NADPH-hemoprotein reductase] + H2O (EC 1.14.14.M29; RXN-19652)
   no enzyme is linked to this step in the database
5. S-adenosyl-L-methionine + 3'-O-methyltricetin => H+ + S-adenosyl-L-homocysteine + 3',5'-O-dimethyltricetin (EC 2.1.1.169; RXN-11583)
   no enzyme is linked to this step in the database

Genes (1): Phvul.011G068100

Identifier: PWY-7995
Pathway class: Flavonol Biosynthesis
Linked pathways: (2S)-naringenin -> flavonoid biosynthesis
Expected taxonomic range: Magnoliopsida
Expected taxonomic range: Magnoliopsida
References: PMID 26082402, 20730995, 25667313, 17350657, 17089164, 22705359, 20006366, 17943312

Summary (from the reference record of this pathway):
Tricin is a flavonoid typically distributed in sedges, palms, and grasses, including cereal crops such as rice (Oryza sativa), wheat (Triticum aestivum), barley (Hordeum vulgare), maize (Zea mays), and sorghum (Sorghum bicolor). It is found mostly as O-linked conjugates that serve as allelochemicals [PMID 20730995] and insect deterrents. Tricin is also found as a flavonoid monomer in monocot lignin, representing the first non-monolignol monomer involved in lignification [PMID 25667313]. Tricin is considered a major candidate to be developed as a nutraceutical because of its antioxidant [PMID 17350657], anticancer [PMID 17089164], anti-inflammatory [PMID 22705359], and cardiovascular-protective properties [PMID 20006366]. Tricin is produced in rice from the flavanone (2S)-naringenin, which is converted into the flavone apigenin. Two enzymatically distinct flavone synthases occur in plants - the soluble Fe2+/2-oxoglutarate-dependent dioxygenase EC 1.14.20.5, flavone synthase I, and the cytochrome P-450 EC 1.14.19.76, flavone synthase II. It has been shown that only the latter contributes to tricin formation, forming [PMID 26082402]. apigenin is hydroxylated at the C-3' position, followed by methylation of the hydroxyl group to form chrysoeriol. The main enzyme responsible for the hydroxylation is the cytochrmome P-450 CYP75B4, as a mutation in this gene results in complete absence of tricin derivatives [PMID 26082402]. The methylation can be catalyzed by a number of O-methyltransferases, such as ROMT-9 [PMID 26082402] and ROMT-15 [PMID 17943312]. CYP75B4 then catalyzes an additional hydroxylation, this time at position 5', forming selgin, which is methylated to tricin [PMID 26082402]. Note that tricin can also be formed from tricetin by the action of EC 2.1.1.175, tricin synthase, as described in tricetin methylation.
